Organism: Donghicola eburneus. Proteins placed by automatic annotation (unreviewed entries).

Other members. Genes: opgG (KARMA_1637, A0A1M4MXX9)

Pathway: osmoregulated periplasmic glucan (OPG) biosynthesis (glycan metabolism) in Donghicola eburneus.
